# Degradation of flavonoids - Croceibacterium atlanticum
KEGG pathway aay00946
Organism: Croceibacterium atlanticum (Prokaryotes > Bacteria > Alphaproteobacteria > Croceibacterium)
Genes are placed on KEGG's reference pathway by orthology. The organism may not use every step.
Class: Metabolism > Biosynthesis of other secondary metabolites

Reactions:
* Daidzin => Daidzein. Daidzin + H2O <=> Daidzein + beta-D-Glucose (R13051, EC 3.2.1.21). Catalysed by beta-glucosidase: bglX_2 (WYH_02209), bglX_1 (WYH_01400).
* Genistin => Genistein. Genistin + H2O <=> Genistein + beta-D-Glucose (R13052, EC 3.2.1.21). Catalysed by beta-glucosidase: bglX_2, bglX_1.
* Isoquercitrin => Quercetin. Isoquercitrin + H2O <=> Quercetin + beta-D-Glucose (R13065, EC 3.2.1.21). Catalysed by beta-glucosidase: bglX_2, bglX_1.
* Naringenin 7-O-beta-D-glucoside => Naringenin. Naringenin 7-O-beta-D-glucoside + H2O <=> Naringenin + beta-D-Glucose (R13081, EC 3.2.1.21). Catalysed by beta-glucosidase: bglX_2, bglX_1.
